Pyridoxine 5'-phosphate biosynthesis in Marinobacter oulmenensis

Class: Cofactor biosynthesis. Proteins placed by automatic annotation (unreviewed entries).

Sub-pathway: pyridoxine 5'-phosphate from D-erythrose 4-phosphate
Step 2 of 5: 4-phosphoerythronate dehydrogenase (EC 1.1.1.290). Genes: pdxB (HNR38_002933, A0A840UBN7)
  4-phospho-D-erythronate + NAD(+) = (R)-3-hydroxy-2-oxo-4-phosphooxybutanoate + NADH + H(+) [RHEA:18829]
Step 3 of 5: phosphoserine transaminase (EC 2.6.1.52). Genes: serC (HNR38_000702, A0A840UAI4)
  O-phospho-L-serine + 2-oxoglutarate = 3-phosphooxypyruvate + L-glutamate [RHEA:14329]
  4-(phosphooxy)-L-threonine + 2-oxoglutarate = (R)-3-hydroxy-2-oxo-4-phosphooxybutanoate + L-glutamate [RHEA:16573]
Step 4 of 5: 4-hydroxythreonine-4-phosphate dehydrogenase (EC 1.1.1.262). Genes: pdxA (HNR38_000248, A0A840U9F8)
  4-(phosphooxy)-L-threonine + NAD(+) = 3-amino-2-oxopropyl phosphate + CO2 + NADH [RHEA:32275]
Step 5 of 5: pyridoxine 5'-phosphate synthase (EC 2.6.99.2). Genes: pdxJ (HNR38_001985, A0A840UK57)
  3-amino-2-oxopropyl phosphate + 1-deoxy-D-xylulose 5-phosphate = pyridoxine 5'-phosphate + phosphate + 2 H2O + H(+) [RHEA:15265]
